# FAM200C
Organism: Homo sapiens
Evidence: text mining, prediction, high-throughput screens or automatic expansion of pathway diagrams; not curated as such by hand
Identifier: Q8IZ13
Protein name: Protein ZBED8

Text-mined or predicted regulation:
- Transcription factors without a cited paper, each regulates transcription of FAM200C: CTCF, E2F4, ETS1, GATA2, GATA3, TFAP2C [PAZAR, DoRothEA confidence D]